MapMan bin: Amino acid metabolism > biosynthesis > aspartate family > aspartate-derived amino acids > isoleucine > valine/leucine/isoleucine aminotransferase
Species: Spirodela polyrhiza
Database: MapMan bin assignment (PLAZA 5.0)
Identifier: 4.1.2.2.8.6
Parent bin: Amino acid metabolism > biosynthesis > aspartate family > aspartate-derived amino acids > isoleucine

Genes assigned to this bin (2):
- Spipo3G0109300
- Spipo9G0024600
